Glycine biosynthesis in Zhihengliuella halotolerans

Class: Amino-acid biosynthesis. Proteins placed by automatic annotation (unreviewed entries).

Sub-pathway: glycine from L-serine
Step 1 of 1: glycine hydroxymethyltransferase (EC 2.1.2.1). Genes: glyA (EV380_1752, A0A4Q8AET2), glyA (EV380_2928, A0A4Q8AG33)
  (6R)-5,10-methylene-5,6,7,8-tetrahydrofolate + glycine + H2O = (6S)-5,6,7,8-tetrahydrofolate + L-serine [RHEA:15481]
